Oxidative phosphorylation in Glarea lozoyensis 74030

Class: Energy metabolism. Proteins placed by automatic annotation (unreviewed entries).

Member: cytochrome-c oxidase (EC 7.1.1.9). Genes: COXI (R9UQ13)
  4 Fe(II)-[cytochrome c] + O2 + 8 H(+)(in) = 4 Fe(III)-[cytochrome c] + 2 H2O + 4 H(+)(out) [RHEA:11436]
Other members. Genes: M7I_2696 (H0EJH0), M7I_5019 (H0EQR4), M7I_8304 (H0EZM8)
